One subsystem of 2025494.3 (emmamglass/ProbioticsAndWomensHealth), a genome-scale metabolic model of Anaerostipes hominis (ex Lee et al. 2021): 16 reactions and 16 genes.
The model file names no subsystems; reactions are grouped by the subsystem or pathway that their identifiers have in BiGG, VMH, KEGG or MetaCyc, so a group may be only a fragment of its pathway.
Gene identifiers with a prefix, such as acac:EYQ97_07385, appear to be sequence matches in KEGG and can belong to other species.

1. (2R,3S)-3-isopropylmalate:NAD+ oxidoreductase, EC 1.1.1.85
   3-Isopropylmalate + NAD <-> 2-isopropyl-3-oxosuccinate + NADH + H+  (cytosol)
   Genes: acac:EYQ97_07385

2. (S)-2-acetolactate pyruvate-lyase (carboxylating), EC 2.2.1.6, 4.1.3.18
   2 Pyruvate + H+ -> CO2 + (2S)-2-hydroxy-2-methyl-3-oxobutanoate  (cytosol)
   Genes: acac:EYQ97_06765 or acac:EYQ97_10155 or acac:EYQ97_06760 or acac:EYQ97_07395 or acac:EYQ97_08245

3. (R)-2,3-Dihydroxy-3-methylbutanoate:NADP+ oxidoreductase (isomerizing), EC 1.1.1.86
   NADPH + H+ + (2S)-2-hydroxy-2-methyl-3-oxobutanoate <-> NADP + (2R)-2,3-dihydroxy-3-methylbutanoate  (cytosol)
   Genes: acac:EYQ97_08250

4. (R)-2,3-Dihydroxy-3-methylbutanoate hydro-lyase, EC 4.2.1.9
   (2R)-2,3-dihydroxy-3-methylbutanoate -> H2O + 3-Methyl-2-oxobutanoate  (cytosol)
   Genes: acac:EYQ97_07390 or acac:EYQ97_15375

5. 2-Isopropylmalate Synthase, EC 2.3.3.13, 4.1.3.12
   3-Methyl-2-oxobutanoate + H2O + Acetyl-CoA -> 2-Isopropylmalate + CoA + H+  (cytosol)
   Genes: acac:EYQ97_11285 or csci:HDCHBGLK_03218 or acel:acsn021_37080

6. Isopropylmalate Isomerase, EC 4.2.1.33
   2-Isopropylmalate <-> 2-Isopropylmaleate + H2O  (cytosol)
   Genes: acac:EYQ97_11445 or acac:EYQ97_11435 or arf:AR1Y2_1157 or acac:EYQ97_11440

7. Isopropylmalate Isomerase, EC 4.2.1.33
   3-Isopropylmalate <-> H2O + 2-Isopropylmaleate  (cytosol)
   Genes: acac:EYQ97_11445 or acac:EYQ97_11435 or arf:AR1Y2_1157 or acac:EYQ97_11440

8. (S)-2-Acetolactate methylmutase, EC 1.1.1.86, 5.4.99.3
   (2S)-2-hydroxy-2-methyl-3-oxobutanoate <-> 2-Oxo-3-hydroxyisovalerate  (cytosol)
   Genes: acac:EYQ97_08250

9. (R)-2,3-Dihydroxy-3-methylbutanoate:NADP+ oxidoreductase, EC 1.1.1.86
   NADP + 2,3-Dihydroxy-isovalerate <-> NADPH + H+ + 2-Oxo-3-hydroxyisovalerate  (cytosol)
   Genes: acac:EYQ97_08250

10. (R)-2-Methylmalate Hydro-Lyase, EC 4.2.1.35
   D-Citramalate <-> H2O + Citraconate  (cytosol)
   Genes: acac:EYQ97_11445 or acac:EYQ97_11435 or arf:AR1Y2_1157 or acac:EYQ97_11440

11. 2-methylmaleate hydratase
   Citraconate + H2O <-> D-erythro-3-Methylmalate  (cytosol)
   Genes: acac:EYQ97_11445 or acac:EYQ97_11435 or arf:AR1Y2_1157 or acac:EYQ97_11440

12. (2R,3S)-3-methylmalate:NAD+ oxidoreductase, EC 1.1.1.85
   D-erythro-3-Methylmalate + NAD -> CO2 + 2-Oxobutyrate + NADH  (cytosol)
   Genes: acac:EYQ97_07385

13. Acetolactate Synthase, EC 2.2.1.6
   Pyruvate + H+ + 2-Oxobutyrate <-> CO2 + 2-Aceto-2-hydroxybutanoate  (cytosol)
   Genes: acac:EYQ97_06765 or acac:EYQ97_10155 or acac:EYQ97_06760 or acac:EYQ97_07395 or acac:EYQ97_08245

14. (S)-2-Aceto-2-hydroxybutanoate:NADP+ oxidoreductase (isomerizing), EC 1.1.1.86, 5.4.99.3
   2-Aceto-2-hydroxybutanoate <-> (R)-3-Hydroxy-3-methyl-2-oxopentanoate  (cytosol)
   Genes: acac:EYQ97_08250

15. (R)-2,3-Dihydroxy-3-methylpentanoate:NADP+ oxidoreductase, EC 1.1.1.86
   NADP + 2,3-Dihydroxy-3-methylvalerate <-> NADPH + H+ + (R)-3-Hydroxy-3-methyl-2-oxopentanoate  (cytosol)
   Genes: acac:EYQ97_08250

16. Dihydroxy-Acid Dehydratase, EC 4.2.1.9
   2,3-Dihydroxy-3-methylvalerate -> H2O + 3MOP  (cytosol)
   Genes: acac:EYQ97_07390 or acac:EYQ97_15375

Genes: acac:EYQ97_07385, acac:EYQ97_06765, acac:EYQ97_10155, acac:EYQ97_06760, acac:EYQ97_07395, acac:EYQ97_08245, acac:EYQ97_11285, csci:HDCHBGLK_03218, acel:acsn021_37080, acac:EYQ97_11445, acac:EYQ97_11435, arf:AR1Y2_1157, acac:EYQ97_11440, acac:EYQ97_07390, acac:EYQ97_15375, acac:EYQ97_08250

Subsystem: Valine, leucine and isoleucine biosynthesis